Nitrogen metabolism - Simiduia litorea
KEGG pathway slio00910
Organism: Simiduia litorea (Prokaryotes > Bacteria > other Gammaproteobacteria > Simiduia)
Genes are placed on KEGG's reference pathway by orthology. The organism may not use every step.
Only part of this genome's gene assignments is listed here.
Class: Metabolism > Energy metabolism

The biological process of the nitrogen cycle is a complex interplay among different microorganisms catalyzing different reactions, where nitrogen is found in various oxidation states ranging from +5 in nitrate to -3 in ammonia. The core nitrogen cycle involves four reduction pathways and two oxidation pathways. Nitrogen fixation is the process of reducing atmospheric molecular nitrogen to ammonia, a biologically useful reduced form incorporated into amino acids and other vital compounds. The ability of fixing atmospheric nitrogen by the nitrogenase enzyme complex is present in restricted prokaryotes (diazotrophs). The other reduction pathways are assimilatory nitrate reduction and dissimilatory nitrate reduction both for conversion to ammonia, and denitrification. Denitrification is a respiration in which nitrate or nitrite is reduced as a terminal electron acceptor under low oxygen or anoxic conditions, producing gaseous nitrogen compounds (N2, NO and N2O) to the atmosphere. The two oxidation pathways are nitrification and anaerobic ammonium oxidation (anammox). Nitrification is the oxidation of ammonia (NH3) with oxygen into nitrite followed by the oxidation of nitrite into nitrate. The first step is performed by ammonia-oxidizing microorganisms (e.g., Nitrosomonas and Nitrosococcus) and the second step by nitrite-oxidizing microorganisms (e.g., Nitrobacter). Anammox is a biochemical process of oxidizing ammonium (NH4+) into dinitrogen gas (N2) using nitrite as an electron acceptor. It occurs in the anammoxosome, a membrane bound compartment inside the cytoplasm, of anammox bacteria (e.g., Planctomycetes).

Dissimilatory nitrate reduction, nitrate => ammonia (module M00530, complete in this genome)
1. Nitrate => Nitrite. Nitrite + Acceptor + H2O <=> Nitrate + Reduced acceptor (R00798, EC 1.7.99.-). Catalysed by nitrate reductase / nitrite oxidoreductase, alpha subunit: R50072_10990; nitrate reductase / nitrite oxidoreductase, beta subunit: narH (R50072_11000); nitrate reductase gamma subunit: narI (R50072_11020); nitrate reductase (cytochrome): napA (R50072_26820). Alternatively: Nitrate + Hydroquinone <=> Nitrite + Quinone + H2O (R09497, EC 1.7.5.1). Catalysed by nitrate reductase / nitrite oxidoreductase, alpha subunit: R50072_10990; nitrate reductase / nitrite oxidoreductase, beta subunit: narH; nitrate reductase gamma subunit: narI. Alternatively: 2 Ferrocytochrome + Nitrate <=> 2 Ferricytochrome + Nitrite + H2O (R03071, EC 1.9.6.1). Catalysed by nitrate reductase (cytochrome): napA.
2. Nitrite => Ammonia. Ammonia + 3 NAD+ + 2 H2O <=> Nitrite + 3 NADH + 3 H+ (R00787, EC 1.7.1.15). Catalysed by nitrite reductase (NADH) large subunit: nirB (R50072_11130); nitrite reductase (NADH) small subunit: nirD (R50072_11140).

Further reactions
Ammonia => L-Glutamine. ATP + L-Glutamate + Ammonia <=> ADP + Orthophosphate + L-Glutamine (R00253, EC 6.3.1.2). Catalysed by glutamine synthetase: R50072_18490, R50072_27480, glnA (R50072_32760).
L-Glutamate <=> Ammonia. L-Glutamate + NAD+ + H2O <=> 2-Oxoglutarate + Ammonia + NADH + H+ (R00243, EC 1.4.1.2). Catalysed by glutamate dehydrogenase: gdhB (R50072_16030).
L-Glutamate <=> Ammonia. L-Glutamate + NADP+ + H2O <=> 2-Oxoglutarate + Ammonia + NADPH + H+ (R00248, EC 1.4.1.13). Catalysed by glutamate synthase (NADPH) large chain: gltB (R50072_31700); glutamate synthase (NADPH) small chain: R50072_31690.
L-Glutamine => L-Glutamate. 2 L-Glutamate + NADP+ <=> L-Glutamine + 2-Oxoglutarate + NADPH + H+ (R00114, EC 1.4.1.13). Catalysed by glutamate synthase (NADPH) large chain: gltB; glutamate synthase (NADPH) small chain: R50072_31690.
CO2 => HCO3-. HCO3- + H+ <=> CO2 + H2O (R10092, EC 4.2.1.1). Catalysed by carbonic anhydrase: can_1 (R50072_11060), can_2 (R50072_30480).

Other genes on the map
R50072_10960: hypothetical protein [K02575]
R50072_11160: hypothetical protein [K02575]
R50072_26600: MFS transporter [K02575]
R50072_26610: nitrate\/nitrite transporter [K02575]
R50072_03880: CmpA\/NrtA family ABC transporter substrate-binding protein [K15576]
R50072_03870: ABC transporter permease [K15577]
R50072_03860: ABC transporter ATP-binding protein [K15578; EC 7.3.2.4]

Modules complete in this genome
Dissimilatory nitrate reduction, nitrate => ammonia (M00530)
